Pathway: Steroid biosynthesis - Astur gentilis (Northern goshawk)
KEGG pathway agen00100
Organism: Astur gentilis (Northern goshawk) (Eukaryotes > Animals > Birds > Accipitriformes)
Projected from a reference pathway through KEGG orthologs, so not all of it need apply to this organism.
Only part of this genome's gene assignments is listed here.
Class: Metabolism > Lipid metabolism

Cholesterol biosynthesis, FPP => cholesterol (module M00101, complete in this genome):
Step 1: trans,trans-Farnesyl diphosphate => Presqualene diphosphate. 2 trans,trans-Farnesyl diphosphate <=> Diphosphate + Presqualene diphosphate (R00702, EC 2.5.1.21). Catalysed by farnesyl-diphosphate farnesyltransferase: FDFT1 (126046589).
Step 2: Presqualene diphosphate => Squalene. Presqualene diphosphate + NADPH + H+ <=> Diphosphate + Squalene + NADP+ (R02872, EC 2.5.1.21). Catalysed by farnesyl-diphosphate farnesyltransferase: FDFT1.
Step 3: Squalene => (S)-2,3-Epoxysqualene. Squalene + Oxygen + [Reduced NADPH---hemoprotein reductase] <=> (S)-2,3-Epoxysqualene + [Oxidized NADPH---hemoprotein reductase] + H2O (R02874, EC 1.14.14.17). Catalysed by squalene monooxygenase: SQLE (126050136).
Step 4: (S)-2,3-Epoxysqualene <=> Lanosterol (R03199, EC 5.4.99.7). Catalysed by lanosterol synthase: LSS (126043019).
Step 5: Lanosterol => 4,4-Dimethyl-5alpha-cholesta-8,14,24-trien-3beta-ol. Lanosterol + 3 [Reduced NADPH---hemoprotein reductase] + 3 Oxygen <=> 4,4-Dimethyl-5alpha-cholesta-8,14,24-trien-3beta-ol + Formate + 3 [Oxidized NADPH---hemoprotein reductase] + 4 H2O (R05640, EC 1.14.14.154). Catalysed by sterol 14alpha-demethylase: CYP51A1 (126037592).
Step 6: 4,4-Dimethyl-5alpha-cholesta-8,14,24-trien-3beta-ol => 14-Demethyllanosterol. 14-Demethyllanosterol + NADP+ <=> 4,4-Dimethyl-5alpha-cholesta-8,14,24-trien-3beta-ol + NADPH + H+ (R05639, EC 1.3.1.70). Catalysed by Delta14-sterol reductase (lamin-B receptor): LBR (126052675).
Step 7: 14-Demethyllanosterol => 4alpha-Methylzymosterol-4-carboxylate. 14-Demethyllanosterol + 6 Ferrocytochrome b5 + 3 Oxygen + 6 H+ <=> 4alpha-Methylzymosterol-4-carboxylate + 6 Ferricytochrome b5 + 4 H2O (R07509, EC 1.14.18.9). Catalysed by methylsterol monooxygenase: MSMO1 (126052811).
Step 8: 4alpha-Methylzymosterol-4-carboxylate => 3-Keto-4-methylzymosterol. 4alpha-Methylzymosterol-4-carboxylate + NADP+ <=> 3-Keto-4-methylzymosterol + NADPH + H+ + CO2 (R07494, EC 1.1.1.170). Catalysed by sterol-4alpha-carboxylate 3-dehydrogenase (decarboxylating): NSDHL (126050328).
Step 9: 3-Keto-4-methylzymosterol => 4alpha-Methylzymosterol. 3-Keto-4-methylzymosterol + NADPH + H+ <=> 4alpha-Methylzymosterol + NADP+ (R07495, EC 1.1.1.270). Catalysed by 17beta-estradiol 17-dehydrogenase / 3beta-hydroxysteroid 3-dehydrogenase: HSD17B7 (126041842).
Step 10: 4alpha-Methylzymosterol => 4alpha-Carboxy-5alpha-cholesta-8,24-dien-3beta-ol. 4alpha-Methylzymosterol + 6 Ferrocytochrome b5 + 3 Oxygen + 6 H+ <=> 4alpha-Carboxy-5alpha-cholesta-8,24-dien-3beta-ol + 6 Ferricytochrome b5 + 4 H2O (R12403, EC 1.14.18.9). Catalysed by methylsterol monooxygenase: MSMO1.
Step 11: 4alpha-Carboxy-5alpha-cholesta-8,24-dien-3beta-ol => Zymosterone. 4alpha-Carboxy-5alpha-cholesta-8,24-dien-3beta-ol + NADP+ <=> Zymosterone + NADPH + H+ + CO2 (R12404, EC 1.1.1.170). Catalysed by sterol-4alpha-carboxylate 3-dehydrogenase (decarboxylating): NSDHL.
Step 12: Zymosterone => Zymosterol. Zymosterone + NADPH + H+ <=> Zymosterol + NADP+ (R12405, EC 1.1.1.270). Catalysed by 17beta-estradiol 17-dehydrogenase / 3beta-hydroxysteroid 3-dehydrogenase: HSD17B7.
Step 13: Zymosterol <=> 5alpha-Cholest-8-en-3beta-ol. Zymosterol + NADPH + H+ <=> 5alpha-Cholest-8-en-3beta-ol + NADP+ (R07498, EC 1.3.1.72). Catalysed by Delta24-sterol reductase: DHCR24 (126042097).
Step 14: 5alpha-Cholest-8-en-3beta-ol => Lathosterol. Lathosterol <=> 5alpha-Cholest-8-en-3beta-ol (R03353, EC 5.3.3.5). Catalysed by cholestenol Delta-isomerase: EBP (126035217).
Step 15: Lathosterol => 7-Dehydrocholesterol. Lathosterol + 2 Ferrocytochrome b5 + Oxygen + 2 H+ <=> 7-Dehydrocholesterol + 2 Ferricytochrome b5 + 2 H2O (R07215, EC 1.14.19.20). Catalysed by Delta7-sterol 5-desaturase: SC5D (126038282).
Step 16: 7-Dehydrocholesterol => Cholesterol. Cholesterol + NAD+ <=> 7-Dehydrocholesterol + NADH + H+ (R01451, EC 1.3.1.21). Catalysed by 7-dehydrocholesterol reductase: DHCR7 (126047406). Alternatively: Cholesterol + NADP+ <=> 7-Dehydrocholesterol + NADPH + H+ (R01456, EC 1.3.1.21). Catalysed by 7-dehydrocholesterol reductase: DHCR7.

Cholecalciferol biosynthesis (module M00103, complete in this genome):
Step 1: 7-Dehydrocholesterol => Vitamin D3. 7-Dehydrocholesterol + hn <=> Vitamin D3 (R03311). Non-enzymatic.
Step 2: Vitamin D3 => Calcidiol. Calcidiol + [Oxidized NADPH---hemoprotein reductase] + H2O <=> Vitamin D3 + [Reduced NADPH---hemoprotein reductase] + Oxygen (R03611, EC 1.14.14.24). Catalysed by vitamin D 25-hydroxylase: CYP2R1 (126046888).
Step 3: Calcidiol => Calcitriol. Calcidiol + 2 Reduced adrenal ferredoxin + 2 H+ + Oxygen <=> Calcitriol + Oxidized adrenal ferredoxin + H2O (R03610, EC 1.14.15.18). Catalysed by calcidiol 1-monooxygenase (25-hydroxyvitamin D3 1alpha-hydroxylase): CYP27B1 (126037398).

Further reactions:
- Obtusifoliol => 4alpha-Methyl-5alpha-ergosta-8,14,24(28)-trien-3beta-ol. Obtusifoliol + 3 [Reduced NADPH---hemoprotein reductase] + 3 Oxygen <=> 4alpha-Methyl-5alpha-ergosta-8,14,24(28)-trien-3beta-ol + Formate + 3 [Oxidized NADPH---hemoprotein reductase] + 4 H2O (R05731, EC 1.14.14.154). Catalysed by sterol 14alpha-demethylase: CYP51A1.
- 4alpha-Methylfecosterol <=> 24-Methylenelophenol (R07484, EC 5.3.3.5). Catalysed by cholestenol Delta-isomerase: EBP.
- Delta7-Avenasterol => 5-Dehydroavenasterol. Delta7-Avenasterol + 2 Ferrocytochrome b5 + Oxygen + 2 H+ <=> 5-Dehydroavenasterol + 2 Ferricytochrome b5 + 2 H2O (R07486, EC 1.14.19.20). Catalysed by Delta7-sterol 5-desaturase: SC5D.
- 5-Dehydroavenasterol <=> Isofucosterol (R07487, EC 1.3.1.21). Catalysed by 7-dehydrocholesterol reductase: DHCR7.
- Isofucosterol => beta-Sitosterol. Isofucosterol + NADPH + H+ <=> beta-Sitosterol + NADP+ (R07488, EC 1.3.1.-). Catalysed by Delta24-sterol reductase: DHCR24.
- Episterol => 5-Dehydroepisterol. Episterol + 2 Ferrocytochrome b5 + Oxygen + 2 H+ <=> 5-Dehydroepisterol + 2 Ferricytochrome b5 + 2 H2O (R07491, EC 1.14.19.20). Catalysed by Delta7-sterol 5-desaturase: SC5D.
- 5-Dehydroepisterol <=> 24-Methylenecholesterol (R07492, EC 1.3.1.21). Catalysed by 7-dehydrocholesterol reductase: DHCR7.
- 24-Methylenecholesterol => Campesterol. 24-Methylenecholesterol + NADPH + H+ <=> Campesterol + NADP+ (R07493, EC 1.3.1.-). Catalysed by Delta24-sterol reductase: DHCR24.
- Episterol => 5,7,24(28)-Ergostatrienol. Episterol + 2 Ferrocytochrome b5 + Oxygen + 2 H+ <=> 5,7,24(28)-Ergostatrienol + 2 Ferricytochrome b5 + 2 H2O (R07505). Catalysed by Delta7-sterol 5-desaturase: SC5D.
- 24-Methylenecholesterol => 24-epi-Campesterol. 24-Methylenecholesterol + NADPH + H+ <=> 24-epi-Campesterol + NADP+ (R11096, EC 1.3.1.-). Catalysed by Delta24-sterol reductase: DHCR24.
- Lanosterol <=> 24,25-Dihydrolanosterol. Lanosterol + NADPH + H+ <=> 24,25-Dihydrolanosterol + NADP+ (R03689, EC 1.3.1.72). Catalysed by Delta24-sterol reductase: DHCR24.
- Lanosterol => 4,4-Dimethyl-5alpha-cholesta-8,14,24-trien-3beta-ol. Lanosterol + 6 Reduced ferredoxin + 6 H+ + 3 Oxygen <=> 4,4-Dimethyl-5alpha-cholesta-8,14,24-trien-3beta-ol + Formate + 6 Oxidized ferredoxin + 4 H2O (R12323, EC 1.14.15.36). Catalysed by sterol 14alpha-demethylase: CYP51A1.
- 14-Demethyllanosterol <=> 4,4-Dimethyl-5alpha-cholesta-8-en-3beta-ol. 14-Demethyllanosterol + NADPH + H+ <=> 4,4-Dimethyl-5alpha-cholesta-8-en-3beta-ol + NADP+ (R07499, EC 1.3.1.72). Catalysed by Delta24-sterol reductase: DHCR24.
- Zymosterol <=> 5alpha-Cholesta-7,24-dien-3beta-ol (R04804, EC 5.3.3.5). Catalysed by cholestenol Delta-isomerase: EBP.
- 7-Dehydrodesmosterol <=> 7-Dehydrocholesterol. 7-Dehydrodesmosterol + NADPH + H+ <=> 7-Dehydrocholesterol + NADP+ (R07507, EC 1.3.1.72). Catalysed by Delta24-sterol reductase: DHCR24.
- Lathosterol <=> 5alpha-Cholesta-7,24-dien-3beta-ol. Lathosterol + NADP+ <=> 5alpha-Cholesta-7,24-dien-3beta-ol + NADPH + H+ (R05703, EC 1.3.1.72). Catalysed by Delta24-sterol reductase: DHCR24.
- Cholesterol <=> Desmosterol. Cholesterol + NADP+ <=> Desmosterol + H+ + NADPH (R01457, EC 1.3.1.72). Catalysed by Delta24-sterol reductase: DHCR24.
- Cholesterol ester => Cholesterol. Cholesterol ester + H2O <=> Cholesterol + Fatty acid (R01462, EC 3.1.1.13). Catalysed by lysosomal acid lipase/cholesteryl ester hydrolase: 126042997, 126042998; bile salt-stimulated lipase: CEL (126052277).
- Calcidiol => Secalciferol. Calcidiol + 2 Reduced adrenal ferredoxin + 2 H+ + Oxygen <=> Secalciferol + 2 Oxidized adrenal ferredoxin + H2O (R09516, EC 1.14.15.16). Catalysed by vitamin D3 24-hydroxylase: CYP24A1 (126045322).
- Calcitriol => Calcitetrol. Calcitriol + 2 Reduced adrenal ferredoxin + 2 H+ + Oxygen <=> Calcitetrol + 2 Oxidized adrenal ferredoxin + H2O (R09515, EC 1.14.15.16). Catalysed by vitamin D3 24-hydroxylase: CYP24A1.

Modules complete in this genome:
- Cholecalciferol biosynthesis (M00103)
- Cholesterol biosynthesis, FPP => cholesterol (M00101)
